Organism: Ananas comosus

Inferred computationally, by protein orthology, from the curated rice pathway; names of forms and residue numbers follow that pathway's proteins.

Steps in order:

(1) malonyl-CoA+(E)-cinnamoyl-CoA->pinocembrin chalcone+coenzyme A+CO2
3 Mal-CoA + (E)-cinnamoyl-CoA → pinocembrin chalcone + 3 CO2 + 4 CoA-SH
Takes place in: cytosol
Catalyst: LOC109723431, acyltransferase activity (EC 2.3)
Where:
  Mal-CoA = malonyl-CoA(5-)
  CoA-SH = coenzyme A(4-)
Leads to: step 2

(2) pinocembrin chalcone->(2S)-pinocembrin
pinocembrin chalcone → (2S)-pinocembrin
Takes place in: cytosol
Catalyst: LOC109719641, chalcone isomerase activity (EC 5.5.1.6)

Participating genes (2): LOC109719641, LOC109723431

These steps make up the pathway: Pinobanksin biosynthesis
Plant Reactome R-ACO-1119513; GO: flavonoid biosynthetic process (GO:0009813)

Parent pathway: Secondary metabolism